L-leucine biosynthesis in Hassallia byssoidea VB512170

Class: Amino-acid biosynthesis. Proteins placed by automatic annotation (unreviewed entries).

Sub-pathway: L-leucine from 3-methyl-2-oxobutanoate
Step 1 of 4: 2-isopropylmalate synthase (EC 2.3.3.13). Genes: leuA (PI95_029735, A0A846HIY5)
  3-methyl-2-oxobutanoate + acetyl-CoA + H2O = (2S)-2-isopropylmalate + CoA + H(+) [RHEA:21524]
Step 2 of 4: 3-isopropylmalate dehydratase (EC 4.2.1.33). Genes: leuD (PI95_018320, A0A846HCY9), leuC (PI95_018325, A0A846HDF8)
  (2R,3S)-3-isopropylmalate = (2S)-2-isopropylmalate [RHEA:32287]
Step 3 of 4: 3-isopropylmalate dehydrogenase (EC 1.1.1.85). Genes: leuB (PI95_031410, A0A846HHQ4)
  (2R,3S)-3-isopropylmalate + NAD(+) = 4-methyl-2-oxopentanoate + CO2 + NADH [RHEA:32271]
Step 4 of 4: branched-chain-amino-acid transaminase (EC 2.6.1.42). Genes: ilvE (PI95_023855, A0A846HFE2)
  L-valine + 2-oxoglutarate = 3-methyl-2-oxobutanoate + L-glutamate [RHEA:24813]
  L-isoleucine + 2-oxoglutarate = (S)-3-methyl-2-oxopentanoate + L-glutamate [RHEA:24801]
  L-leucine + 2-oxoglutarate = 4-methyl-2-oxopentanoate + L-glutamate [RHEA:18321]
